Fatty acids biosynthesis in Jinshanibacter zhutongyuii CF-458

Genome GCF_004295645.1 (Gammaproteobacteria); 15 of 15 orthologous groups present.

- AccA, Acetyl-CoA carboxylase alpha subunit (COG0825; EC 6.4.1.2): EKN56_RS04125 (WP_130590648.1, 319 aa)
  hydrogencarbonate + acetyl-CoA + ATP = malonyl-CoA + ADP + phosphate + H(+)
- AccB, Biotin carboxyl carrier protein (COG0511): EKN56_RS16400 (WP_130592770.1, 152 aa)
- AccC, Biotin carboxylase (COG0439; EC 6.3.4.14): EKN56_RS14540 (WP_130592444.1, 335 aa), EKN56_RS16405 (WP_130593749.1, 451 aa)
  N(6)-biotinyl-L-lysyl-[protein] + hydrogencarbonate + ATP = N(6)-carboxybiotinyl-L-lysyl-[protein] + ADP + phosphate + H(+)
- AccD, Acetyl-CoA carboxylase beta subunit (COG0777; EC 6.4.1.2): EKN56_RS06175 (WP_130591000.1, 302 aa)
  hydrogencarbonate + acetyl-CoA + ATP = malonyl-CoA + ADP + phosphate + H(+)
- FabD, Malonyl CoA-acyl carrier protein transacylase (COG0331; EC 2.3.1.39): EKN56_RS08600 (WP_130591397.1, 309 aa)
  holo-[ACP] + malonyl-CoA = malonyl-[ACP] + CoA
- FabH, 3-oxoacyl-[acyl-carrier-protein] synthase III (COG0332; EC 2.3.1.41;EC 2.3.1.180): EKN56_RS08605 (WP_130591398.1, 317 aa)
  a fatty acyl-[ACP] + malonyl-[ACP] + H(+) = a 3-oxoacyl-[ACP] + holo-[ACP] + CO2; malonyl-[ACP] + acetyl-CoA + H(+) = 3-oxobutanoyl-[ACP] + CO2 + CoA
- FabG, 3-oxoacyl-[acyl-carrier-protein] reductase (COG1028; EC 1.1.1.100): EKN56_RS00545 (WP_130590034.1, 255 aa), EKN56_RS02490 (WP_130590360.1, 257 aa), EKN56_RS03405 (WP_210405327.1, 243 aa), EKN56_RS07080 (WP_130591131.1, 253 aa), EKN56_RS07700 (WP_130591239.1, 247 aa), EKN56_RS08595 (WP_130591396.1, 244 aa), EKN56_RS12125 (WP_130592013.1, 247 aa), EKN56_RS14690 (WP_130592471.1, 257 aa), EKN56_RS15355 (WP_130592592.1, 253 aa)
  a (3R)-hydroxyacyl-[ACP] + NADP(+) = a 3-oxoacyl-[ACP] + NADPH + H(+)
- FabA, 3-hydroxymyristoyl/3-hydroxydecanoyl-[acyl carrier protein] dehydratase (COG0764; EC 4.2.1.59): EKN56_RS04100 (WP_179038269.1, 154 aa), EKN56_RS06615 (WP_130591050.1, 172 aa), EKN56_RS20565 (WP_130593500.1, 114 aa)
  a (3R)-hydroxyacyl-[ACP] = a (2E)-enoyl-[ACP] + H2O
- FabI, Enoyl-[acyl-carrier-protein] reductase (COG0623; EC 1.3.1.9): EKN56_RS08340 (WP_130591353.1, 263 aa)
  a 2,3-saturated acyl-[ACP] + NAD(+) = a (2E)-enoyl-[ACP] + NADH + H(+)
- FabB, 3-oxoacyl-[acyl-carrier-protein] synthase (COG0304; EC 2.3.1.41): EKN56_RS08585 (WP_130591395.1, 413 aa), EKN56_RS11625 (WP_130591929.1, 404 aa), EKN56_RS11815 (WP_130591962.1, 345 aa), EKN56_RS20520 (WP_130593492.1, 409 aa), EKN56_RS20535 (WP_130593494.1, 389 aa)
  a fatty acyl-[ACP] + malonyl-[ACP] + H(+) = a 3-oxoacyl-[ACP] + holo-[ACP] + CO2
- PaaJ, Acetyl-CoA acetyltransferase (COG0183; EC 2.3.1.9): EKN56_RS01460 (WP_130590187.1, 392 aa), EKN56_RS15035 (WP_130592533.1, 392 aa), EKN56_RS18045 (WP_130593072.1, 394 aa)
  2 acetyl-CoA = acetoacetyl-CoA + CoA
- FadB, 3-hydroxyacyl-CoA dehydrogenase (COG1250; EC 1.1.1.35): EKN56_RS03695 (WP_130590573.1, 278 aa)
  a (3S)-3-hydroxyacyl-CoA + NAD(+) = a 3-oxoacyl-CoA + NADH + H(+)
- CaiD, Enoyl-CoA hydratase/carnithine racemase (COG1024; EC 4.2.1.17;EC 4.2.1.149): EKN56_RS12475 (WP_130592074.1, 261 aa)
  (1) a 4-saturated-(3S)-3-hydroxyacyl-CoA = a (3E)-enoyl-CoA + H2O. (2) a (3S)-3-hydroxyacyl-CoA = a (2E)-enoyl-CoA + H2O; (R)-carnitinyl-CoA = crotonobetainyl-CoA + H2O
- CaiA, Acyl-CoA dehydrogenase (COG1960; EC 1.3.99.-): EKN56_RS03285 (WP_130590505.1, 389 aa), EKN56_RS12490 (WP_130592076.1, 380 aa)
- AcpP, Acyl carrier protein (COG0236): EKN56_RS08590 (WP_029095374.1, 78 aa), EKN56_RS20580 (WP_130593503.1, 82 aa), EKN56_RS20585 (WP_130593504.1, 86 aa)
